Organism: Bos taurus. Proteins placed by automatic annotation (unreviewed entries).

Member: very-long-chain 3-oxoacyl-CoA synthase (EC 2.3.1.199). Genes: ELOVL2 (A4FUF2), ELOVL3 (E1BBR7)
  a very-long-chain acyl-CoA + malonyl-CoA + H(+) = a very-long-chain 3-oxoacyl-CoA + CO2 + CoA [RHEA:32727]
Member: acyl-CoA (8-3)-desaturase (EC 1.14.19.44). Genes: FADS1 (F1N4L8)
  (8Z,11Z,14Z,17Z)-eicosatetraenoyl-CoA + 2 Fe(II)-[cytochrome b5] + O2 + 2 H(+) = (5Z,8Z,11Z,14Z,17Z)-eicosapentaenoyl-CoA + 2 Fe(III)-[cytochrome b5] + 2 H2O [RHEA:46420]
  (8Z,11Z,14Z)-eicosatrienoyl-CoA + 2 Fe(II)-[cytochrome b5] + O2 + 2 H(+) = (5Z,8Z,11Z,14Z)-eicosatetraenoyl-CoA + 2 Fe(III)-[cytochrome b5] + 2 H2O [RHEA:46424]
  (11E)-octadecenoyl-CoA + 2 Fe(II)-[cytochrome b5] + O2 + 2 H(+) = (5Z,11E)-octadecadienoyl-CoA + 2 Fe(III)-[cytochrome b5] + 2 H2O [RHEA:46060]
Other members. Genes: FADS2B (E1BP95), ENSBTAG00000030920.6 (A0A3Q1NDB1), ELOVL2 (A0ACM8QC84)

Pathway: polyunsaturated fatty acid biosynthesis (lipid metabolism) in Bos taurus.
